One subsystem of Gut microbiome atlas model msp_0346, a genome-scale metabolic model of Lachnoclostridium sp. SNUG30386 / [Clostridium] sp. CAG:43 (metagenomic species pangenome msp_0346): 9 reactions.
The model file names no subsystems; reactions are grouped by the subsystem or pathway that their identifiers have in BiGG, VMH, KEGG or MetaCyc, so a group may be only a fragment of its pathway.

1. sn-Glycero-3-phosphocholine glycerophosphohydrolase, EC 3.1.4.2, 3.1.4.46
   H2O + Glycerophosphocholine → Glycerol-3-phosphate + Choline  (cytosol)

2. sn-Glycerol-3-phosphate:(acceptor) 2-oxidoreductase, EC 1.1.99.5
   FAD + Glycerol-3-phosphate ⇌ Glycerone-phosphate + FADH2  (cytosol)

3. sn-Glycerol-3-phosphate:NAD+ 2-oxidoreductase, EC 1.1.1.8, 1.1.1.94, 1.1.1.261
   NADH + H+ + Glycerone-phosphate → NAD + Glycerol-3-phosphate  (cytosol)

4. CDPdiacylglycerol:sn-glycerol-3-phosphate 3-phosphatidyltransferase, EC 2.7.8.5
   Glycerol-3-phosphate + CDP-diacylglycerol → CMP + Phosphatidylglycerophosphate  (cytosol)

5. Phosphatidylglycerophosphate phosphohydrolase, EC 3.1.3.27
   H2O + Phosphatidylglycerophosphate → Phosphate + H+ + Phosphatidylglycerol  (cytosol)

6. cardiolipin synthase, EC 2.7.8.-
   2 Phosphatidylglycerol ⇌ Glycerol + Cardiolipin  (cytosol)

7. sn-Glycerol-3-phosphate:NADP+ 2-oxidoreductase, EC 1.1.1.261, 1.1.1.94
   NADPH + H+ + Glycerone-phosphate → NADP + Glycerol-3-phosphate  (cytosol)

8. sn-Glycero-3-phosphoethanolamine glycerophosphohydrolase, EC 3.1.4.2, 3.1.4.46
   H2O + Glycerophosphoethanolamine → Glycerol-3-phosphate + Aminoethanol  (cytosol)

9. CTP:phosphatidate cytidyltransferase, EC 2.7.7.41
   CTP + 1,2-diacyl-sn-glycerol 3-phosphate ⇌ PPi + CDP-diacylglycerol  (cytosol)

Subsystem: Glycerophospholipid metabolism